CMP-3-deoxy-D-manno-octulosonate biosynthesis in Achromobacter pestifer

Class: Nucleotide-sugar biosynthesis. Proteins placed by automatic annotation (unreviewed entries).

Sub-pathway: CMP-3-deoxy-D-manno-octulosonate from 3-deoxy-D-manno-octulosonate and CTP
Step 1 of 1: 3-deoxy-manno-octulosonate cytidylyltransferase (EC 2.7.7.38). Genes: kdsB_1 (LMG3431_00416, A0A6S6YJP7), kdsB_2 (LMG3431_02039, A0A6S6YXX3), kdsB (FOC84_25165, A0A7D4E9B8)
  3-deoxy-alpha-D-manno-oct-2-ulosonate + CTP = CMP-3-deoxy-beta-D-manno-octulosonate + diphosphate [RHEA:23448]
